One subsystem of Rhodotorula sp. strain JG-1b (RamanLab/Metabolic-Modelling-of-the-ISS-Microbiome), a genome-scale metabolic model of Rhodotorula sp.: 3 reactions and 4 genes.
The model file names no subsystems; reactions are grouped by the subsystem or pathway that their identifiers have in BiGG, VMH, KEGG or MetaCyc, so a group may be only a fragment of its pathway.

1. C-5 sterol desaturase
   Episterol + H+ + NADPH + O2 → 5,7,24(28)-Ergostatrienol + 2 H2O + NADP  (cytosol)
   Genes: RHOSPDRAFT_29534
   MetaNetX MNXR137205

2. C 22 sterol desaturase NADP
   5,7,24(28)-Ergostatrienol + H+ + NADPH + O2 → 5,7,22,24(28)-Ergostatetraenol + 2 H2O + NADP  (cytosol)
   Genes: RHOSPDRAFT_37230 and RHOSPDRAFT_33815

3. Squalene synthase, EC 2.5.1.21
   2 Farnesyldiphosphate + H+ + NADPH → NADP + 2 PPi + Supraene  (cytosol)
   Genes: RHOSPDRAFT_28820
   Rhea 32298; KEGG R06223; MetaNetX MNXR104529

Subsystem: superpathway of ergosterol biosynthesis I